Organism: Anaeropeptidivorans aminofermentans M39, genome GCF_940670685.1 (Clostridia); 6 of 46 orthologous groups of one pathway present.

- Cas3, CRISPR-Cas type I system-associated endonuclease/helicase Cas3 (COG1203): NBX03_RS15060 (WP_250228592.1, 723 aa)
- Cas2, CRISPR/Cas system-associated endoribonuclease Cas2 (COG1343): NBX03_RS15090 (WP_250228597.1, 96 aa)
- Cas4, CRISPR/Cas system-associated exonuclease Cas4, RecB family (COG1468): NBX03_RS11115 (WP_250227846.1, 202 aa), NBX03_RS15080 (WP_250230294.1, 208 aa)
- Cas1, CRISPR-Cas system-associated integrase Cas1 (COG1518): NBX03_RS15085 (WP_250228596.1, 343 aa)
- Cas7, CRISPR-Cas system type I effector complex subunit Cas7,  RAMP superfamily (COG3649): NBX03_RS15075 (WP_250228595.1, 295 aa)
- Cas8c, CRISPR-Cas system type I-C effector complex large subunit Cas8c (COG5941): NBX03_RS15070 (WP_250228594.1, 585 aa)
Not found in this genome: Csm5 (COG1332), Cmr4 (COG1336), Csm3 (COG1337), Cas10 (COG1353), Cmr1 (COG1367), Csm2 (COG1421), Csx1 (COG1517), Csm4 (COG1567), Cas6 (COG1583), Cmr6 (COG1604), Cas5 (COG1688), Cmr3 (COG1769), Cas7 (COG1857), Cas3 (COG2254), Cmr5 (COG3337), Csa3 (COG3415), Cas9 (COG3513), Csm6 (COG4006), Cas4 (COG4343), Cas6a (COG5551), Cas10d (COG5930), Cas12a (COG5931), Cas3f (COG5932), Cas5f (COG5933), Cas6e (COG5934), Cas6f (COG5935), Cas7f (COG5936), Cas8a4 (COG5937), Cas8b1 (COG5938), Cas8b2 (COG5939), Cas8b3 (COG5940), Cas8e (COG5942), Cas8f (COG5943), Cas8g1 (COG5944), Csb1gr7 (COG5945), Csb5gr5 (COG5946), Csc1gr5 (COG5947), Csc2gr7 (COG5948), Cse2gr11 (COG5949), Csx10gr5 (COG5950)

Pathway or system: CRISPR-Cas system.
